# Phenylalanine, tyrosine and tryptophan biosynthesis - Serpentinimonas raichei
KEGG pathway cbaa00400
Organism: Serpentinimonas raichei (Prokaryotes > Bacteria > Betaproteobacteria > Serpentinimonas)
The steps and any description are KEGG's general ones. This genome's genes are matched to them by orthology.
Class: Metabolism > Amino acid metabolism

## Shikimate pathway, phosphoenolpyruvate + erythrose-4P => chorismate (module M00022, complete in this genome)
Step 1: Phosphoenolpyruvate + D-Erythrose 4-phosphate => 2-Dehydro-3-deoxy-D-arabino-heptonate 7-phosphate. Phosphoenolpyruvate + D-Erythrose 4-phosphate + H2O <=> 2-Dehydro-3-deoxy-D-arabino-heptonate 7-phosphate + Orthophosphate (R01826, EC 2.5.1.54). Catalysed by 3-deoxy-7-phosphoheptulonate synthase: aroF (SRAA_2370), aroG (SRAA_0057).
Step 2: 2-Dehydro-3-deoxy-D-arabino-heptonate 7-phosphate => 3-Dehydroquinate. 2-Dehydro-3-deoxy-D-arabino-heptonate 7-phosphate <=> 3-Dehydroquinate + Orthophosphate (R03083, EC 4.2.3.4). Catalysed by 3-dehydroquinate synthase: aroB (SRAA_0275).
Step 3: 3-Dehydroquinate <=> 3-Dehydroshikimate. 3-Dehydroquinate <=> 3-Dehydroshikimate + H2O (R03084, EC 4.2.1.10). Catalysed by 3-dehydroquinate dehydratase II: aroQ (SRAA_0906).
Step 4: 3-Dehydroshikimate <=> Shikimate. Shikimate + NADP+ <=> 3-Dehydroshikimate + NADPH + H+ (R02413, EC 1.1.1.25). Catalysed by shikimate dehydrogenase: SRAA_0946.
Step 5: Shikimate => Shikimate 3-phosphate. ATP + Shikimate <=> ADP + Shikimate 3-phosphate (R02412, EC 2.7.1.71). Catalysed by shikimate kinase: aroK (SRAA_0274).
Step 6: Shikimate 3-phosphate <=> 5-O-(1-Carboxyvinyl)-3-phosphoshikimate. Phosphoenolpyruvate + Shikimate 3-phosphate <=> Orthophosphate + 5-O-(1-Carboxyvinyl)-3-phosphoshikimate (R03460, EC 2.5.1.19). Catalysed by 3-phosphoshikimate 1-carboxyvinyltransferase: SRAA_1427.
Step 7: 5-O-(1-Carboxyvinyl)-3-phosphoshikimate => Chorismate. 5-O-(1-Carboxyvinyl)-3-phosphoshikimate <=> Chorismate + Orthophosphate (R01714, EC 4.2.3.5). Catalysed by chorismate synthase: aroC (SRAA_0905).

## Tryptophan biosynthesis, chorismate => tryptophan (module M00023, complete in this genome)
Step 1: Chorismate => Anthranilate. Chorismate + Ammonia <=> Anthranilate + Pyruvate + H2O (R00985, EC 4.1.3.27). Catalysed by anthranilate synthase component I: trpE (SRAA_2035); anthranilate synthase component II: SRAA_2033. Alternatively: Chorismate + L-Glutamine <=> Anthranilate + Pyruvate + L-Glutamate (R00986, EC 4.1.3.27). Catalysed by anthranilate synthase component I: trpE; anthranilate synthase component II: SRAA_2033.
Step 2: Anthranilate <=> N-(5-Phospho-D-ribosyl)anthranilate. N-(5-Phospho-D-ribosyl)anthranilate + Diphosphate <=> Anthranilate + 5-Phospho-alpha-D-ribose 1-diphosphate (R01073, EC 2.4.2.18). Catalysed by anthranilate phosphoribosyltransferase: trpD (SRAA_2032).
Step 3: N-(5-Phospho-D-ribosyl)anthranilate <=> 1-(2-Carboxyphenylamino)-1-deoxy-D-ribulose 5-phosphate (R03509, EC 5.3.1.24). Catalysed by phosphoribosylanthranilate isomerase: SRAA_1701.
Step 4: 1-(2-Carboxyphenylamino)-1-deoxy-D-ribulose 5-phosphate <=> Indoleglycerol phosphate. 1-(2-Carboxyphenylamino)-1-deoxy-D-ribulose 5-phosphate <=> Indoleglycerol phosphate + CO2 + H2O (R03508, EC 4.1.1.48). Catalysed by indole-3-glycerol phosphate synthase: trpC (SRAA_2031).
Step 5: Indoleglycerol phosphate <=> L-Tryptophan. L-Serine + Indoleglycerol phosphate <=> L-Tryptophan + D-Glyceraldehyde 3-phosphate + H2O (R02722, EC 4.2.1.20). Catalysed by tryptophan synthase alpha chain: trpA (SRAA_1703); tryptophan synthase beta chain: trpB (SRAA_1702); tryptophan synthase beta chain: SRAA_0537.

## Phenylalanine biosynthesis, chorismate => phenylpyruvate => phenylalanine (module M00024, complete in this genome)
Step 1: Chorismate <=> Prephenate (R01715, EC 5.4.99.5). Catalysed by chorismate mutase / prephenate dehydratase: SRAA_1429.
Step 2: Prephenate => Phenylpyruvate. Prephenate <=> Phenylpyruvate + H2O + CO2 (R01373, EC 4.2.1.51). Catalysed by chorismate mutase / prephenate dehydratase: SRAA_1429.
Step 3: Phenylpyruvate <=> L-Phenylalanine. L-Phenylalanine + 2-Oxoglutarate <=> Phenylpyruvate + L-Glutamate (R00694, EC 2.6.1.57, 2.6.1.9). Catalysed by histidinol-phosphate aminotransferase: hisC (SRAA_0307), SRAA_0432; aromatic-amino-acid transaminase: aspC (SRAA_1303).

## Tyrosine biosynthesis, chorismate => HPP => tyrosine (module M00025, complete in this genome)
Step 1: Chorismate <=> Prephenate. Reaction R01715 (SRAA_1429), as in step 1 of module M00024.
Step 2: Prephenate <=> 3-(4-Hydroxyphenyl)pyruvate. Prephenate + NAD+ <=> 3-(4-Hydroxyphenyl)pyruvate + CO2 + NADH + H+ (R01728, EC 1.3.1.12). Catalysed by prephenate dehydrogenase: SRAA_1428.
Step 3: 3-(4-Hydroxyphenyl)pyruvate <=> L-Tyrosine. L-Tyrosine + 2-Oxoglutarate <=> 3-(4-Hydroxyphenyl)pyruvate + L-Glutamate (R00734, EC 2.6.1.57, 2.6.1.9). Catalysed by histidinol-phosphate aminotransferase: hisC, SRAA_0432; aromatic-amino-acid transaminase: aspC.

## Further reactions
  Prephenate => L-Arogenate. Oxaloacetate + L-Arogenate <=> L-Aspartate + Prephenate (R01731, EC 2.6.1.57). Catalysed by aromatic-amino-acid transaminase: aspC.
  L-Arogenate => L-Phenylalanine. L-Arogenate <=> L-Phenylalanine + H2O + CO2 (R00691, EC 4.2.1.51). Catalysed by chorismate mutase / prephenate dehydratase: SRAA_1429.
  Indoleglycerol phosphate <=> Indole. Indoleglycerol phosphate <=> Indole + D-Glyceraldehyde 3-phosphate (R02340, EC 4.2.1.20). Catalysed by tryptophan synthase alpha chain: trpA; tryptophan synthase beta chain: trpB; tryptophan synthase beta chain: SRAA_0537.
  Indole => L-Tryptophan. L-Serine + Indole <=> L-Tryptophan + H2O (R00674, EC 4.2.1.20). Catalysed by tryptophan synthase alpha chain: trpA; tryptophan synthase beta chain: trpB; tryptophan synthase beta chain: SRAA_0537.

## Modules complete in this genome
  Shikimate pathway, phosphoenolpyruvate + erythrose-4P => chorismate (M00022)
  Tryptophan biosynthesis, chorismate => tryptophan (M00023)
  Phenylalanine biosynthesis, chorismate => phenylpyruvate => phenylalanine (M00024)
  Tyrosine biosynthesis, chorismate => HPP => tyrosine (M00025)
